Organism: Methylobacterium radiodurans. Proteins placed by automatic annotation (unreviewed entries).

Sub-pathway: CDP-diacylglycerol from sn-glycerol 3-phosphate
Step 3 of 3: phosphatidate cytidylyltransferase (EC 2.7.7.41). Genes: DK427_07520 (A0A2U8VPR6)
  a 1,2-diacyl-sn-glycero-3-phosphate + CTP + H(+) = a CDP-1,2-diacyl-sn-glycerol + diphosphate [RHEA:16229]

Pathway: CDP-diacylglycerol biosynthesis (phospholipid metabolism) in Methylobacterium radiodurans.
